Fructose and mannose metabolism in Desulfotomaculum alkaliphilum DSM 12257
Subsystem of EMBL GEMs Desulfotomaculum alkaliphilum DSM 12257, a genome-scale metabolic model of Desulfotomaculum alkaliphilum DSM 12257. It holds 3 reactions and 3 genes.
The model file names no subsystems; reactions are grouped by the subsystem or pathway that their identifiers have in BiGG, VMH, KEGG or MetaCyc, so a group may be only a fragment of its pathway.

reaction | equation | compartment | EC | gene rule | PMID
FBA2: D Fructose 1 phosphate D glyceraldehyde 3 phosphate lyase | D-Fructose 1-phosphate ⇌ Dihydroxyacetone phosphate + D-Glyceraldehyde | cytosol | 4.1.2.13 | WP_031514219.1 | -
MAN1PT: Mannose 1 phosphate guanylyltransferase | GTP + H+ + D-Mannose 1-phosphate → GDP-D-mannose + Diphosphate | cytosol | 2.7.7.13 | WP_031515563.1 | -
SBTD_D2: D sorbitol dehydrogenase  D fructose producing | NAD+ + D-Sorbitol → D-Fructose + H+ + NADH | cytosol | 1.1.1.15 | WP_031515418.1 | -